EMBL GEMs Nitratireductor soli ZZ 1: Lysine metabolism
Organism: Nitratireductor soli ZZ 1
16 reactions and 12 genes.
The model file names no subsystems; reactions are grouped by the subsystem or pathway that their identifiers have in BiGG, VMH, KEGG or MetaCyc, so a group may be only a fragment of its pathway.

1. Lysine oxygenase (LYSMO), EC 1.13.12.2
   L-Lysine + O2 -> CO2 + H+ + H2O + 5-Aminopentanamide  (cytosol)
   Genes: WP_048649276.1

2. APENTAMAH, EC 3.5.1.30
   H2O + 5-Aminopentanamide -> 5-Aminopentanoate + Ammonia  (cytosol)

3. 5-aminopentanoate:2-oxoglutarate aminotransferase (APTNAT), EC 2.6.1.48
   2-Oxoglutarate + 5-Aminopentanoate <-> L-Glutamate + 5-Oxopentanoate  (cytosol)
   Genes: WP_048649502.1

4. 2 aminoadipate transaminase (AATA), EC 2.6.1.39
   L-Glutamate + 2 Oxoadipate <-> 2-Oxoglutarate + L 2 Aminoadipate  (cytosol)

5. Glutarate-semialdehyde:NAD+ oxidoreductase (OXPTNDH), EC 1.2.1.20
   H2O + NAD+ + 5-Oxopentanoate -> 2 H+ + NADH + Glutarate  (cytosol)
   Genes: WP_048646847.1 or WP_048647951.1 or WP_048648341.1

6. Glutaryl-CoA synthetase (GLCOAS), EC 6.2.1.6
   ATP + CoA + Glutarate -> ADP + Phosphate + Glutaryl-CoA  (cytosol)
   Genes: WP_048644980.1

7. Glutaryl-CoA dehydrogenase (citosol) (GLUTCOADHc), EC 1.3.99.7
   FAD + H+ + Glutaryl-CoA -> Crotonoyl-CoA + CO2 + FADH2  (cytosol)
   Genes: WP_048649312.1

8. Lysine racemase (LYSRC), EC 5.1.1.9
   L-Lysine <-> D-Lysine  (cytosol)

9. D Lysinepyruvate aminotransferase (DLYSPYRAT)
   Pyruvate + D-Lysine <-> D-Alanine + 6-Amino-2-oxohexanoate  (cytosol)

10. PPD2CSPp spontaneous cyclization reaction (AOXHEXCYCL)
   6-Amino-2-oxohexanoate <-> H2O + Delta1-Piperideine-2-carboxylate  (cytosol)

11. L PipecolateNADP 2 oxidoreductase (1PPDCRc), EC 1.5.1.21
   H+ + NADPH + Delta1-Piperideine-2-carboxylate -> NADP+ + L-Pipecolate  (cytosol)
   Genes: WP_048645827.1

12. L Pipecolateoxygen 1 6 oxidoreductase (LPCOXc), EC 1.5.3.7
   O2 + L-Pipecolate -> H+ + Hydrogen peroxide + 2,3,4,5-Tetrahydropyridine-2-carboxylate  (cytosol)
   Genes: WP_048647752.1

13. AAPSAS (AADSACYCL), EC 1.2.1.31, 1.4.1.18
   H+ + H2O + 2,3,4,5-Tetrahydropyridine-2-carboxylate <-> L 2 Aminoadipate 6 semialdehyde  (cytosol)

14. L-aminoadipate-semialdehyde dehydrogenase (NADH) (AASAD3), EC 1.2.1.31
   H2O + NAD+ + L 2 Aminoadipate 6 semialdehyde -> 2 H+ + NADH + L 2 Aminoadipate  (cytosol)
   Genes: WP_048644758.1

15. 2 Oxoadipatelipoamde 2 oxidoreductase decarboxylating and acceptor succinylating (OXOADLR), EC 1.2.4.2
   H+ + 2 Oxoadipate + Lipoamide -> CO2 + S-Glutaryldihydrolipoamide  (cytosol)
   Genes: WP_048644978.1

16. Glutaryl CoAdihydrolipoamide S succinyltransferase (GLCOASYNT), EC 2.3.1.61
   CoA + S-Glutaryldihydrolipoamide -> Dihydrolipoamide + Glutaryl-CoA  (cytosol)
   Genes: WP_048644979.1

Genes: WP_048645827.1, WP_048644758.1, WP_048649502.1, WP_048644980.1, WP_048644979.1, WP_048649312.1, WP_048647752.1, WP_048649276.1, WP_048644978.1, WP_048646847.1, WP_048647951.1, WP_048648341.1